phycourobilin biosynthesis in Desmarestia herbacea
Subsystem of 16bestgem Desmarestia herbacea MALE, a genome-scale metabolic model of Desmarestia herbacea. It holds 3 reactions and 4 genes.

1. RXN-17523
   protoheme + 3 dioxygen + 6 a reduced ferredoxin [iron-sulfur] cluster + 8 H+ => (Z,Z)-biliverdin-IX α + Fe2+ + carbon monoxide + 6 an oxidized ferredoxin [iron-sulfur] cluster + 3 H2O  (cytosol)
   Genes: D_herbacea_M_contig104_568_1

2. 15,16-dihydrobiliverdin:ferredoxin oxidoreductase
   (Z,Z)-biliverdin-IX α + 2 a reduced ferredoxin [iron-sulfur] cluster + 2 H+ => 15,16-dihydrobiliverdin + 2 an oxidized ferredoxin [iron-sulfur] cluster  (cytosol)
   Genes: (D_herbacea_M_contig80_15066_1) or (D_herbacea_M_contig13_1979_1)

3. (3Z)-phycoerythrobilin:ferredoxin oxidoreductase
   15,16-dihydrobiliverdin + 2 a reduced ferredoxin [iron-sulfur] cluster + 2 H+ => (3Z)-phycoerythrobilin + 2 an oxidized ferredoxin [iron-sulfur] cluster  (cytosol)
   Genes: D_herbacea_M_contig107_736_1

Genes: D_herbacea_M_contig80_15066_1, D_herbacea_M_contig13_1979_1, D_herbacea_M_contig107_736_1, D_herbacea_M_contig104_568_1